L-lysine biosynthesis via DAP pathway in Desulfovibrio ferrophilus

Class: Amino-acid biosynthesis. Proteins placed by automatic annotation (unreviewed entries).

Sub-pathway: (S)-tetrahydrodipicolinate from L-aspartate
Step 1 of 4: aspartate kinase (EC 2.7.2.4). Genes: DFE_0881 (A0A2Z6AWH5)
  L-aspartate + ATP = 4-phospho-L-aspartate + ADP [RHEA:23776]
Step 2 of 4: aspartate-semialdehyde dehydrogenase (EC 1.2.1.11). Genes: asd (DFE_1542, A0A2Z6AYH1)
  L-aspartate 4-semialdehyde + phosphate + NADP(+) = 4-phospho-L-aspartate + NADPH + H(+) [RHEA:24284]
Step 3 of 4: 4-hydroxy-tetrahydrodipicolinate synthase (EC 4.3.3.7). Genes: dapA (DFE_0857, A0A2Z6AWL8)
  L-aspartate 4-semialdehyde + pyruvate = (2S,4S)-4-hydroxy-2,3,4,5-tetrahydrodipicolinate + H2O + H(+) [RHEA:34171]
Step 4 of 4: 4-hydroxy-tetrahydrodipicolinate reductase (EC 1.17.1.8). Genes: dapB (DFE_0791, A0A2Z6AW88)
  (S)-2,3,4,5-tetrahydrodipicolinate + NADP(+) + H2O = (2S,4S)-4-hydroxy-2,3,4,5-tetrahydrodipicolinate + NADPH + H(+) [RHEA:35331]
  (S)-2,3,4,5-tetrahydrodipicolinate + NAD(+) + H2O = (2S,4S)-4-hydroxy-2,3,4,5-tetrahydrodipicolinate + NADH + H(+) [RHEA:35323]

Sub-pathway: DL-2,6-diaminopimelate from LL-2,6-diaminopimelate
Step 1 of 1: diaminopimelate epimerase (EC 5.1.1.7). Genes: dapF (DFE_0858, A0A2Z6AWG2)
  (2S,6S)-2,6-diaminopimelate = meso-2,6-diaminopimelate [RHEA:15393]

Sub-pathway: L-lysine from DL-2,6-diaminopimelate
Step 1 of 1: diaminopimelate decarboxylase (EC 4.1.1.20). Genes: lysA (DFE_0950, A0A2Z6AWZ5), lysA (DFE_1876, A0A2Z6AZC9)
  meso-2,6-diaminopimelate + H(+) = L-lysine + CO2 [RHEA:15101]
